Target: SLC35C1
Organism: Homo sapiens
Evidence: text mining, prediction, high-throughput screens or automatic expansion of pathway diagrams; not curated as such by hand
Identifier: Q96A29
Protein name: GDP-fucose transporter 1

Text-mined or predicted regulation:
- Transcription factors without a cited paper, each regulates transcription of SLC35C1: CEBPA, TP53 [ARACNe-GTEx, PAZAR, DoRothEA confidence D]; CTCF, E2F1, EGR1, ETS1, FOS, FOXA1, GATA3, HNF4A, PRDM14, TFAP2C [PAZAR, DoRothEA confidence D]; STAT1 [HOCOMOCO, PAZAR, DoRothEA confidence C]; THAP1, USF1, USF2 [ReMap, DoRothEA confidence D]